# Lipoic acid metabolism - Danio rerio (zebrafish)
KEGG pathway dre00785
Organism: Danio rerio (zebrafish) (Eukaryotes > Animals > Fishes > Cypriniformes)
Derived from the reference map by orthology, which does not show that the pathway is active here.
Class: Metabolism > Metabolism of cofactors and vitamins

[Pyruvate oxidation, pyruvate => acetyl-CoA (module M00307, complete in this genome)]
1. Pyruvate + Thiamin diphosphate => 2-(alpha-Hydroxyethyl)thiamine diphosphate. Pyruvate + Thiamin diphosphate <=> 2-(alpha-Hydroxyethyl)thiamine diphosphate + CO2 (R00014, EC 1.2.4.1). Catalysed by pyruvate dehydrogenase E1 component subunit alpha: pdha1a (406702), pdha1b (436672); pyruvate dehydrogenase E1 component subunit beta: pdhb (406428).
2. 2-(alpha-Hydroxyethyl)thiamine diphosphate + Enzyme N6-(lipoyl)lysine <=> [Dihydrolipoyllysine-residue acetyltransferase] S-acetyldihydrolipoyllysine + Thiamin diphosphate (R03270, EC 1.2.4.1). Catalysed by pyruvate dehydrogenase E1 component subunit alpha: pdha1a, pdha1b; pyruvate dehydrogenase E1 component subunit beta: pdhb.
3. [Dihydrolipoyllysine-residue acetyltransferase] S-acetyldihydrolipoyllysine => Acetyl-CoA + Enzyme N6-(dihydrolipoyl)lysine. Acetyl-CoA + Enzyme N6-(dihydrolipoyl)lysine <=> CoA + [Dihydrolipoyllysine-residue acetyltransferase] S-acetyldihydrolipoyllysine (R02569, EC 2.3.1.12). Catalysed by pyruvate dehydrogenase E2 component (dihydrolipoyllysine-residue acetyltransferase): dlat (324201).
- Alternative to steps 1-3: Pyruvate => Acetyl-CoA. Pyruvate + CoA + NAD+ <=> Acetyl-CoA + CO2 + NADH + H+ (R00209, EC 1.2.1.104). Catalysed by pyruvate dehydrogenase E1 component subunit alpha: pdha1a, pdha1b; pyruvate dehydrogenase E1 component subunit beta: pdhb; dihydrolipoyl dehydrogenase: dld (399479); pyruvate dehydrogenase E2 component (dihydrolipoyllysine-residue acetyltransferase): dlat.
4. Enzyme N6-(dihydrolipoyl)lysine <=> Enzyme N6-(lipoyl)lysine. Enzyme N6-(dihydrolipoyl)lysine + NAD+ <=> Enzyme N6-(lipoyl)lysine + NADH + H+ (R07618, EC 1.8.1.4). Catalysed by dihydrolipoyl dehydrogenase: dld.

[Glycine cleavage system (module M00621, complete in this genome)]
1. Glycine + Lipoylprotein <=> [Protein]-S8-aminomethyldihydrolipoyllysine + CO2 (R03425, EC 1.4.4.2). Catalysed by glycine cleavage system P protein (glycine dehydrogenase): gldc (321621).
2. [Protein]-S8-aminomethyldihydrolipoyllysine + Tetrahydrofolate <=> Dihydrolipoylprotein + 5,10-Methylenetetrahydrofolate + Ammonia (R04125, EC 2.1.2.10). Catalysed by glycine cleavage system T protein (aminomethyltransferase): amt (450000).
3. Dihydrolipoylprotein <=> Lipoylprotein. Dihydrolipoylprotein + NAD+ <=> Lipoylprotein + NADH + H+ (R03815, EC 1.8.1.4). Catalysed by dihydrolipoyl dehydrogenase: dld.
4. From the substrate of step 2: Glycine + Tetrahydrofolate => Ammonia + 5,10-Methylenetetrahydrofolate. Glycine + Tetrahydrofolate + NAD+ <=> 5,10-Methylenetetrahydrofolate + Ammonia + CO2 + NADH + H+ (R01221, EC 1.4.1.27). Catalysed by glycine cleavage system P protein (glycine dehydrogenase): gldc; dihydrolipoyl dehydrogenase: dld; glycine cleavage system T protein (aminomethyltransferase): amt; glycine cleavage system H protein: gcshb (436852), gcsha (541329).

[Lipoic acid biosynthesis, animals and bacteria, octanoyl-ACP => dihydrolipoyl-H => dihydrolipoyl-E2 (module M00883, complete in this genome)]
1. Octanoyl-[acp] => [Glycine cleavage system H]-N6-octanoyl-L-lysine. Octanoyl-[acp] + Glycine cleavage system H <=> [Glycine cleavage system H]-N6-octanoyl-L-lysine + Acyl-carrier protein (R12428, EC 2.3.1.181). Catalysed by lipoyl(octanoyl) transferase 2: lipt2 (664765).
2. [Glycine cleavage system H]-N6-octanoyl-L-lysine => Dihydrolipoylprotein. [Glycine cleavage system H]-N6-octanoyl-L-lysine + [Fe-S] cluster scaffold protein carrying a [4Fe-4S]2+ cluster + 2 S-Adenosyl-L-methionine + 2 Reduced [2Fe-2S] ferredoxin + 8 H+ <=> Dihydrolipoylprotein + [Fe-S] cluster scaffold protein + 2 Hydrogen sulfide + 4 Fe2+ + 2 L-Methionine + 2 5'-Deoxyadenosine + 2 Oxidized [2Fe-2S] ferredoxin (R12424, EC 2.8.1.8). Catalysed by lipoyl synthase: lias (393528).
3. Dihydrolipoylprotein => Enzyme N6-(dihydrolipoyl)lysine. Dihydrolipoylprotein + Lipoyl-carrier protein E2 <=> Glycine cleavage system H + Enzyme N6-(dihydrolipoyl)lysine (R12432, EC 2.3.1.204). Catalysed by lipoyltransferase 1: lipt1 (334494).

[Lipoic acid biosynthesis, plants and bacteria, octanoyl-ACP => dihydrolipoyl-E2/H (module M00881, partly present)]
1. Octanoyl-[acp] => [Lipoyl-carrier protein E2]-N6-octanoyl-L-lysine. Octanoyl-[acp] + Lipoyl-carrier protein E2 <=> [Lipoyl-carrier protein E2]-N6-octanoyl-L-lysine + Acyl-carrier protein (R12427, EC 2.3.1.181). Catalysed by lipoyltransferase 1: lipt1.
2. [Lipoyl-carrier protein E2]-N6-octanoyl-L-lysine => Enzyme N6-(dihydrolipoyl)lysine. [Lipoyl-carrier protein E2]-N6-octanoyl-L-lysine + [Fe-S] cluster scaffold protein carrying a [4Fe-4S]2+ cluster + 2 S-Adenosyl-L-methionine + 2 Reduced [2Fe-2S] ferredoxin + 8 H+ <=> Enzyme N6-(dihydrolipoyl)lysine + [Fe-S] cluster scaffold protein + 2 Hydrogen sulfide + 4 Fe2+ + 2 L-Methionine + 2 5'-Deoxyadenosine + 2 Oxidized [2Fe-2S] ferredoxin (R12423, EC 2.8.1.8). Catalysed by lipoyl synthase: lias.
3. From the substrate of step 1: Octanoyl-[acp] => [Glycine cleavage system H]-N6-octanoyl-L-lysine. Reaction R12428 (lipt2), as in step 1 of module M00883.
4. [Glycine cleavage system H]-N6-octanoyl-L-lysine => Dihydrolipoylprotein. Reaction R12424 (lias), as in step 2 of module M00883.

[Further reactions]
- Links Enzyme N6-(dihydrolipoyl)lysine + 2-Methylpropanoyl-CoA and [Dihydrolipoyllysine-residue (2-methylpropanoyl)transferase] S-(2-methylpropanoyl)dihydrolipoyllysine. 2-Methylpropanoyl-CoA + Enzyme N6-(dihydrolipoyl)lysine <=> CoA + [Dihydrolipoyllysine-residue (2-methylpropanoyl)transferase] S-(2-methylpropanoyl)dihydrolipoyllysine (R02662, EC 2.3.1.168). Catalysed by 2-oxoisovalerate dehydrogenase E2 component (dihydrolipoyl transacylase): dbt (541388).
- Links Enzyme N6-(dihydrolipoyl)lysine + (S)-2-Methylbutanoyl-CoA and [Dihydrolipoyllysine-residue (2-methylpropanoyl)transferase] S-(2-methylbutanoyl)dihydrolipoyllysine. (S)-2-Methylbutanoyl-CoA + Enzyme N6-(dihydrolipoyl)lysine <=> CoA + [Dihydrolipoyllysine-residue (2-methylpropanoyl)transferase] S-(2-methylbutanoyl)dihydrolipoyllysine (R03174, EC 2.3.1.168). Catalysed by 2-oxoisovalerate dehydrogenase E2 component (dihydrolipoyl transacylase): dbt.
- Links Enzyme N6-(dihydrolipoyl)lysine + 3-Methylbutanoyl-CoA and [Dihydrolipoyllysine-residue (2-methylpropanoyl)transferase] S-(3-methylbutanoyl)dihydrolipoyllysine. 3-Methylbutanoyl-CoA + Enzyme N6-(dihydrolipoyl)lysine <=> CoA + [Dihydrolipoyllysine-residue (2-methylpropanoyl)transferase] S-(3-methylbutanoyl)dihydrolipoyllysine (R04097, EC 2.3.1.168). Catalysed by 2-oxoisovalerate dehydrogenase E2 component (dihydrolipoyl transacylase): dbt.
- 2-Oxoglutarate + Thiamin diphosphate => 3-Carboxy-1-hydroxypropyl-ThPP. 2-Oxoglutarate + Thiamin diphosphate <=> 3-Carboxy-1-hydroxypropyl-ThPP + CO2 (R00621, EC 1.2.4.2). Catalysed by 2-oxoglutarate dehydrogenase E1 component: ogdhl (559207), ogdha (564552), ogdhb (797715).
- 3-Carboxy-1-hydroxypropyl-ThPP + Enzyme N6-(lipoyl)lysine <=> [Dihydrolipoyllysine-residue succinyltransferase] S-succinyldihydrolipoyllysine + Thiamin diphosphate (R03316, EC 1.2.4.2). Catalysed by 2-oxoglutarate dehydrogenase E1 component: ogdhl, ogdha, ogdhb.
- Links Thiamin diphosphate + 3-Methyl-2-oxobutanoic acid and 2-Methyl-1-hydroxypropyl-ThPP. 3-Methyl-2-oxobutanoic acid + Thiamin diphosphate <=> 2-Methyl-1-hydroxypropyl-ThPP + CO2 (R07599, EC 1.2.4.4). Catalysed by 2-oxoisovalerate dehydrogenase E1 component subunit alpha: bckdha (554124); 2-oxoisovalerate dehydrogenase E1 component subunit beta: bckdhb (569980).
- Links 2-Methyl-1-hydroxypropyl-ThPP + Enzyme N6-(lipoyl)lysine and Thiamin diphosphate + [Dihydrolipoyllysine-residue (2-methylpropanoyl)transferase] S-(2-methylpropanoyl)dihydrolipoyllysine. 2-Methyl-1-hydroxypropyl-ThPP + Enzyme N6-(lipoyl)lysine <=> [Dihydrolipoyllysine-residue (2-methylpropanoyl)transferase] S-(2-methylpropanoyl)dihydrolipoyllysine + Thiamin diphosphate (R07600, EC 1.2.4.4). Catalysed by 2-oxoisovalerate dehydrogenase E1 component subunit alpha: bckdha; 2-oxoisovalerate dehydrogenase E1 component subunit beta: bckdhb.
- Links Thiamin diphosphate + 4-Methyl-2-oxopentanoate and 3-Methyl-1-hydroxybutyl-ThPP. 4-Methyl-2-oxopentanoate + Thiamin diphosphate <=> 3-Methyl-1-hydroxybutyl-ThPP + CO2 (R07601, EC 1.2.4.4). Catalysed by 2-oxoisovalerate dehydrogenase E1 component subunit alpha: bckdha; 2-oxoisovalerate dehydrogenase E1 component subunit beta: bckdhb.
- Links 3-Methyl-1-hydroxybutyl-ThPP + Enzyme N6-(lipoyl)lysine and Thiamin diphosphate + [Dihydrolipoyllysine-residue (2-methylpropanoyl)transferase] S-(3-methylbutanoyl)dihydrolipoyllysine. 3-Methyl-1-hydroxybutyl-ThPP + Enzyme N6-(lipoyl)lysine <=> [Dihydrolipoyllysine-residue (2-methylpropanoyl)transferase] S-(3-methylbutanoyl)dihydrolipoyllysine + Thiamin diphosphate (R07602, EC 1.2.4.4). Catalysed by 2-oxoisovalerate dehydrogenase E1 component subunit alpha: bckdha; 2-oxoisovalerate dehydrogenase E1 component subunit beta: bckdhb.
- Links Thiamin diphosphate + (S)-3-Methyl-2-oxopentanoic acid and 2-Methyl-1-hydroxybutyl-ThPP. (S)-3-Methyl-2-oxopentanoic acid + Thiamin diphosphate <=> 2-Methyl-1-hydroxybutyl-ThPP + CO2 (R07603, EC 1.2.4.4). Catalysed by 2-oxoisovalerate dehydrogenase E1 component subunit alpha: bckdha; 2-oxoisovalerate dehydrogenase E1 component subunit beta: bckdhb.
- Links 2-Methyl-1-hydroxybutyl-ThPP + Enzyme N6-(lipoyl)lysine and Thiamin diphosphate + [Dihydrolipoyllysine-residue (2-methylpropanoyl)transferase] S-(2-methylbutanoyl)dihydrolipoyllysine. 2-Methyl-1-hydroxybutyl-ThPP + Enzyme N6-(lipoyl)lysine <=> [Dihydrolipoyllysine-residue (2-methylpropanoyl)transferase] S-(2-methylbutanoyl)dihydrolipoyllysine + Thiamin diphosphate (R07604, EC 1.2.4.4). Catalysed by 2-oxoisovalerate dehydrogenase E1 component subunit alpha: bckdha; 2-oxoisovalerate dehydrogenase E1 component subunit beta: bckdhb.
- Thiamin diphosphate + 2-Oxoadipate => 4-Carboxy-1-hydroxybutyryl-ThPP. 2-Oxoadipate + Thiamin diphosphate <=> 4-Carboxy-1-hydroxybutyryl-ThPP + CO2 (R13166, EC 1.2.4.-). Catalysed by 2-oxoadipate dehydrogenase E1 component: dhtkd1 (494076).
- 4-Carboxy-1-hydroxybutyryl-ThPP + Enzyme N6-(lipoyl)lysine <=> [Dihydrolipoyllysine-residue succinyltransferase] S-glutaryldihydrolipoyllysine + Thiamin diphosphate (R13167, EC 1.2.4.-). Catalysed by 2-oxoadipate dehydrogenase E1 component: dhtkd1.
- [Dihydrolipoyllysine-residue succinyltransferase] S-glutaryldihydrolipoyllysine => Enzyme N6-(dihydrolipoyl)lysine + Glutaryl-CoA. Glutaryl-CoA + Enzyme N6-(dihydrolipoyl)lysine <=> CoA + [Dihydrolipoyllysine-residue succinyltransferase] S-glutaryldihydrolipoyllysine (R02571, EC 2.3.1.61). Catalysed by 2-oxoglutarate dehydrogenase E2 component (dihydrolipoamide succinyltransferase): dlst (368262).
- [Dihydrolipoyllysine-residue succinyltransferase] S-succinyldihydrolipoyllysine => Succinyl-CoA + Enzyme N6-(dihydrolipoyl)lysine. Succinyl-CoA + Enzyme N6-(dihydrolipoyl)lysine <=> CoA + [Dihydrolipoyllysine-residue succinyltransferase] S-succinyldihydrolipoyllysine (R02570, EC 2.3.1.61). Catalysed by 2-oxoglutarate dehydrogenase E2 component (dihydrolipoamide succinyltransferase): dlst.
- Lipoyl-AMP => Enzyme N6-(lipoyl)lysine. Lipoyl-AMP + Lipoyl-carrier protein E2 <=> Enzyme N6-(lipoyl)lysine + AMP (R12450). Catalysed by lipoyltransferase 1: lipt1.

[Modules complete in this genome]
- Glycine cleavage system (M00621)
- Pyruvate oxidation, pyruvate => acetyl-CoA (M00307)
- Lipoic acid biosynthesis, eukaryotes, octanoyl-ACP => dihydrolipoyl-H (M00882)
- Lipoic acid biosynthesis, animals and bacteria, octanoyl-ACP => dihydrolipoyl-H => dihydrolipoyl-E2 (M00883)
